One subsystem of Psteckii (Penicillium-GEMs), a genome-scale metabolic model of Penicillium steckii: 3 reactions and 4 genes.
The model file names no subsystems; reactions are grouped by the subsystem or pathway that their identifiers have in BiGG, VMH, KEGG or MetaCyc, so a group may be only a fragment of its pathway.

1. no name ENZRXN-24351
   L-alanine + N-acetyldemethylphosphinothricinyl-L-alanyl-[PhsB non-ribosomal peptide synthase] + a PhsC non-ribosomal peptide synthase + ATP => AMP + a PhsB non-ribosomal peptide synthase + N-acetyldemethylphosphinothricinyl-L-alanyl-L-alanyl-[PhsC non-ribosomal peptide synthase] + H+ + diphosphate  (CCO-CYTOSOL)
   Genes: PENSP13T00000001760 or PENSP13T00000002589 or PENSP13T00000006968

2. no name ENZRXN-16840
   carboxyphosphonoenolpyruvate => carboxyphosphinopyruvate  (CCO-CYTOSOL)
   Genes: PENSP13T00000009632

3. no name ENZRXN-16841
   H+ + carboxyphosphinopyruvate => phosphinopyruvate + CO2  (CCO-CYTOSOL)
   Genes: PENSP13T00000009632

Subsystem: phosphinothricin tripeptide biosynthesis